Alkane degradation in Pseudomonas cerasi

Class: Hydrocarbon metabolism. Proteins placed by automatic annotation (unreviewed entries).

Other members. Genes: PL963_05215 (A0A193SXK2)
